L-tryptophan degradation via kynurenine pathway in Paraburkholderia monticola

Class: Amino-acid degradation. Proteins placed by automatic annotation (unreviewed entries).

Sub-pathway: L-kynurenine from L-tryptophan
Step 1 of 2: tryptophan 2,3-dioxygenase (EC 1.13.11.11). Genes: kynA (CI15_03635, A0A149PZ72)
  L-tryptophan + O2 = N-formyl-L-kynurenine [RHEA:24536]
Step 2 of 2: arylformamidase (EC 3.5.1.9). Genes: kynB (CI15_03625, A0A149PZA8)
  N-formyl-L-kynurenine + H2O = L-kynurenine + formate + H(+) [RHEA:13009]
